Platinum drug resistance - Mustela nigripes (black-footed ferret)
KEGG pathway mnp01524
Organism: Mustela nigripes (black-footed ferret) (Eukaryotes > Animals > Mammals > Carnivora)
Projected from a reference pathway through KEGG orthologs, so not all of it need apply to this organism.
Class: Human Diseases > Drug resistance: antineoplastic

[Interactions and regulation (reference wiring, genes placed by orthology)]
* FASLG activates FAS.
* FAS activates FADD.
* FADD activates CASP8.
* CASP8 activates CASP3 and BID.
* CASP8 activates ATM and TP53 by phosphorylation.
* TP53 induces expression of FAS, BAX, BAK1, PMAIP1 and BBC3 (this link is lost in the disease state).
* ATM activates TP53 by phosphorylation.
* MDM2 inhibits TP53.
* ERBB2 activates PIK3CD group (PIK3CD, PIK3CB, PIK3CA, PIK3R3, PIK3R2, PIK3R1).
* ERBB2 indirectly activates MAPK1/MAPK3/132008541 [ERK].
* PIK3CD group activates PDPK1.
* PDPK1 activates AKT1/AKT2/AKT3.
* AKT1/AKT2/AKT3 activates CDKN1A by phosphorylation.
* AKT1/AKT2/AKT3 inhibits BAD and CASP9 by phosphorylation.
* AKT1/AKT2/AKT3 indirectly activates BIRC2 group (BIRC2, BIRC3, XIAP, BIRC5).
* BIRC2 group inhibits CASP3 and CASP9.
* CASP9 activates CASP3.
* CDKN1A inhibits CASP3 and MAP3K5.
* BAD inhibits BCL2L1 and BCL2.
* BCL2 inhibits BAX and BAK1.
* BCL2L1 inhibits BAX and BAK1.
* MAPK1/MAPK3/132008541 [ERK] inhibits BAD by phosphorylation.
* 132013022 [CYC]/132015876 [CYC] binds APAF1.
* The complex of APAF1 + 132013022 [CYC]/132015876 [CYC] activates CASP9.
* PMAIP1 inhibits BCL2L1 and BCL2.
* BBC3 inhibits BCL2L1 and BCL2.

[Genes]
* GSTM3 (132000623): glutathione S-transferase Mu 3 [K00799; EC 2.5.1.18]
* 132001265: glutathione S-transferase Mu 1 isoform X1 [K00799; EC 2.5.1.18]
* 132001266: glutathione S-transferase Mu 1-like [K00799; EC 2.5.1.18]
* 132008732: glutathione S-transferase A2-like [K00799; EC 2.5.1.18]
* MGST2 (132014776): microsomal glutathione S-transferase 2 [K00799; EC 2.5.1.18]
* 132016759: glutathione S-transferase omega-2 isoform X1 [K00799; EC 2.5.1.18]
* GSTO1 (132016760): glutathione S-transferase omega-1 [K00799; EC 2.5.1.18]
* 132017968: glutathione S-transferase A4 isoform X1 [K00799; EC 2.5.1.18]
* 132017970: glutathione S-transferase A4-like isoform X1 [K00799; EC 2.5.1.18]
* 132018624: glutathione S-transferase A2-like [K00799; EC 2.5.1.18]
* 132018625: LOW QUALITY PROTEIN: glutathione S-transferase-like [K00799; EC 2.5.1.18]
* MGST1 (132020622): microsomal glutathione S-transferase 1 [K00799; EC 2.5.1.18]
* 132023380: glutathione S-transferase theta-3-like isoform X1 [K00799; EC 2.5.1.18]
* GSTT2B (132023382): glutathione S-transferase theta-2B [K00799; EC 2.5.1.18]
* 132023861: glutathione S-transferase theta-1 [K00799; EC 2.5.1.18]
* 132023862: glutathione S-transferase theta-4 [K00799; EC 2.5.1.18]
* 132023863: glutathione S-transferase theta-1-like [K00799; EC 2.5.1.18]
* MGST3 (132025733): glutathione S-transferase 3, mitochondrial [K00799; EC 2.5.1.18]
* PIK3CD (132001008): phosphatidylinositol 4,5-bisphosphate 3-kinase catalytic subunit delta isoform isoform X1 [K00922; EC 2.7.1.153]
* PIK3CB (132010495): LOW QUALITY PROTEIN: phosphatidylinositol 4,5-bisphosphate 3-kinase catalytic subunit beta isoform [K00922; EC 2.7.1.153]
* PIK3CA (132012033): phosphatidylinositol 4,5-bisphosphate 3-kinase catalytic subunit alpha isoform [K00922; EC 2.7.1.153]
* APAF1 (132019338): apoptotic protease-activating factor 1 [K02084]
* BAD (132019536): bcl2-associated agonist of cell death [K02158]
* BAX (132006078): apoptosis regulator BAX [K02159]
* BCL2 (132023669): apoptosis regulator Bcl-2 isoform X1 [K02161]
* CASP3 (132006389): caspase-3 [K02187; EC 3.4.22.56]
* REV3L (132018367): DNA polymerase zeta catalytic subunit isoform X1 [K02350; EC 2.7.7.7]
* FADD (132017355): FAS-associated death domain protein isoform X1 [K02373]
* PIK3R3 (132000809): phosphatidylinositol 3-kinase regulatory subunit gamma isoform X1 [K02649]
* PIK3R2 (132011173): phosphatidylinositol 3-kinase regulatory subunit beta [K02649]
* PIK3R1 (132028693): phosphatidylinositol 3-kinase regulatory subunit alpha isoform X1 [K02649]
* TOP2A (132003162): DNA topoisomerase 2-alpha [K03164; EC 5.6.2.2]
* TOP2B (132011747): DNA topoisomerase 2-beta isoform X1 [K03164; EC 5.6.2.2]
* POLH (132018023): DNA polymerase eta isoform X1 [K03509; EC 2.7.7.7]
* 132008541: mitogen-activated protein kinase 1-like [K04371; EC 2.7.11.24]
* MAPK1 (132023779): mitogen-activated protein kinase 1 [K04371; EC 2.7.11.24]
* MAPK3 (132026755): mitogen-activated protein kinase 3 [K04371; EC 2.7.11.24]
* FASLG (132026045): tumor necrosis factor ligand superfamily member 6 [K04389]
* FAS (132016209): tumor necrosis factor receptor superfamily member 6 [K04390]
* CASP8 (132013450): caspase-8 isoform X1 [K04398; EC 3.4.22.61]
* CASP9 (132001514): caspase-9 isoform X1 [K04399; EC 3.4.22.62]
* MAP3K5 (132018185): mitogen-activated protein kinase kinase kinase 5 [K04426; EC 2.7.11.25]
* TP53 (132003790): cellular tumor antigen p53 isoform X1 [K04451]
* AKT1 (132000311): RAC-alpha serine/threonine-protein kinase [K04456; EC 2.7.11.1]
* AKT2 (132005674): RAC-beta serine/threonine-protein kinase isoform X1 [K04456; EC 2.7.11.1]
* AKT3 (132025379): RAC-gamma serine/threonine-protein kinase [K04456; EC 2.7.11.1]
* BCL2L1 (132021817): bcl-2-like protein 1 isoform X1 [K04570]
* XIAP (132007612): E3 ubiquitin-protein ligase XIAP [K04725; EC 2.3.2.27]
* BID (132019997): BH3-interacting domain death agonist [K04726]
* ATM (132028698): serine-protein kinase ATM isoform X1 [K04728; EC 2.7.11.1]
* ERBB2 (132003912): receptor tyrosine-protein kinase erbB-2 [K05083; EC 2.7.10.1]
* ABCC2 (132016692): ATP-binding cassette sub-family C member 2 [K05666]
* PDPK1 (132027002): 3-phosphoinositide-dependent protein kinase 1 isoform X1 [K06276; EC 2.7.11.1]
* CDKN1A (132018107): cyclin-dependent kinase inhibitor 1 [K06625]
* MDM2 (132019435): E3 ubiquitin-protein ligase Mdm2 isoform X1 [K06643; EC 2.3.2.27]
* BIRC5 (132003502): baculoviral IAP repeat-containing protein 5 isoform X1 [K08731]
* MLH1 (132011671): DNA mismatch repair protein MLH1 [K08734]
* MSH2 (132021570): DNA mismatch repair protein MSH2 [K08735]
* MSH3 (132027587): DNA mismatch repair protein MSH3 [K08736]
* MSH6 (132021566): DNA mismatch repair protein MSH6 [K08737]
* 132013022: cytochrome c, testis-specific [K08738]
* 132015876: cytochrome c [K08738]
* PMAIP1 (132023965): phorbol-12-myristate-13-acetate-induced protein 1 [K10131]
* BBC3 (132005253): Bcl-2-binding component 3 [K10132]
* BRCA1 (132003500): breast cancer type 1 susceptibility protein isoform X1 [K10605; EC 2.3.2.27]
* XPA (132024583): DNA-repair protein complementing XP-A cells [K10847]
* ERCC1 (132006140): DNA excision repair protein ERCC-1 [K10849]
* BAK1 (132017889): bcl-2 homologous antagonist/killer isoform X1 [K14021]
* SLC31A1 (132024499): solute carrier family 31 (copper transporter), member 1 [K14686]
* BIRC2 (131998633): baculoviral IAP repeat-containing protein 2 isoform X1 [K16060]
* BIRC3 (131998650): baculoviral IAP repeat-containing protein 3 [K16060]
* ATP7B (132002837): copper-transporting ATPase 2 isoform X1 [K17686; EC 7.2.2.8]
* ATP7A (132007089): copper-transporting ATPase 1 [K17686; EC 7.2.2.8]
* 132017791: glutathione S-transferase P isoform X1 [K23790; EC 2.5.1.18]
* 132017797: glutathione S-transferase P-like isoform X1 [K23790; EC 2.5.1.18]
